Organism: Marinihelvus fidelis. Proteins placed by automatic annotation (unreviewed entries).

Member: molybdopterin synthase (EC 2.8.1.12). Genes: F3N42_06965 (A0A5N0TAE4)
  2 [molybdopterin-synthase sulfur-carrier protein]-C-terminal-Gly-aminoethanethioate + cyclic pyranopterin phosphate + H2O = molybdopterin + 2 [molybdopterin-synthase sulfur-carrier protein]-C-terminal Gly-Gly + 2 H(+) [RHEA:26333]
Member: molybdopterin molybdotransferase (EC 2.10.1.1). Genes: F3N42_04635 (A0A5N0TBW0)
  adenylyl-molybdopterin + molybdate = Mo-molybdopterin + AMP + H(+) [RHEA:35047]
Member: GTP 3',8-cyclase (EC 4.1.99.22). Genes: moaA (F3N42_06955, A0A5N0TB59)
  GTP + AH2 + S-adenosyl-L-methionine = (8S)-3',8-cyclo-7,8-dihydroguanosine 5'-triphosphate + 5'-deoxyadenosine + L-methionine + A + H(+) [RHEA:49576]
Other members. Genes: moaC (F3N42_06970, A0A5N0TCF1), moaB (F3N42_04640, A0A5N0TF62), F3N42_06960 (A0A5N0TF75)

Pathway: molybdopterin biosynthesis (cofactor biosynthesis) in Marinihelvus fidelis.
